Organism: Solanum lycopersicum
Source: TomatoCyc table of 20230103 (computationally predicted pathway/genome database)

Steps:
1. 2 ATP + L-glutamine + hydrogen carbonate + H2O => L-glutamate + carbamoyl phosphate + 2 ADP + phosphate + 2 H+ (EC 6.3.5.5)
   enzyme: carbamoyl phosphate synthetase, encoded by Solyc03g115630.3, Solyc06g075340.5
2. acetyl-CoA + L-glutamate => N-acetyl-L-glutamate + coenzyme A + H+ (EC 2.3.1.1)
   enzyme: N-acetylglutamate synthase, encoded by Solyc02g092260.3, Solyc03g043950.4, Solyc09g010420.4
3. N-acetyl-L-glutamate + ATP => N-acetylglutamyl-phosphate + ADP (EC 2.7.2.8)
   enzyme: acetylglutamate kinase, encoded by Solyc11g005620.1
4. H+ + N-acetylglutamyl-phosphate + NADPH => N-acetyl-L-glutamate 5-semialdehyde + NADP+ + phosphate (EC 1.2.1.38)
   enzyme: N-acetylglutamylphosphate reductase, encoded by Solyc01g108660.4
5. L-glutamate + N-acetyl-L-glutamate 5-semialdehyde <=> N-acetyl-L-ornithine + 2-oxoglutarate (EC 2.6.1.11)
   enzyme: N-acetylornithine aminotransferase, encoded by Solyc08g080370.3, Solyc12g019955.2
6. N-acetyl-L-ornithine + H2O => L-ornithine + acetate (EC 3.5.1.16)
   enzyme: acetylornithine deacetylase, encoded by Solyc08g076970.3, Solyc08g076980.4, Solyc08g076990.3
7. L-ornithine + carbamoyl phosphate <=> H+ + L-citrulline + phosphate (EC 2.1.3.3)
   enzyme: ornithine carbamoyltransferase, encoded by Solyc04g080610.3, Solyc12g089210.2
   follows step 1
8. L-aspartate + L-citrulline + ATP => H+ + L-arginino-succinate + diphosphate + AMP (EC 6.3.4.5)
   enzyme: argininosuccinate synthase, encoded by Solyc05g012270.3
9. L-arginino-succinate => L-arginine + fumarate (EC 4.3.2.1)
   enzyme: argininosuccinate lyase, encoded by Solyc04g076320.5

Genes (16): Solyc03g115630, Solyc06g075340, Solyc02g092260, Solyc03g043950, Solyc09g010420, NAGK, Solyc01g108660, NAOAT, Solyc12g019955, Solyc08g076970, Solyc08g076980, Solyc08g076990, OTC, Solyc12g089210, ASS, Solyc04g076320

The pathway described above is: L-arginine biosynthesis I (via L-ornithine)

Identifier: ARGSYN-PWY
Pathway class: L-arginine Biosynthesis
Sub-pathways: L-ornithine biosynthesis I
Linked pathways: L-glutamate -> L-glutamate Biosynthesis; L-aspartate -> L-aspartate biosynthesis
Evidence in the reference record: computational

Summary (from the reference record of this pathway):
In bacteria, fungi and plants, arginine is synthesized from ornithine. Ornithine can be formed either from the liner pathway (depicted here), or from the cyclic pathway (arginine biosynthesis II (acetyl cycle)). In the linear pathway, acetylornithine deacetylase (NAOD) is required for releasing ornithine from acetylornithine. NAOD activity has not been reported in plants. In the cyclic pathway, acetylornithine:N-acetylglutamate actyltransferase is required for releasing ornithine from acetylornithine. Arabidopsis homologs have been identified for catalyzing each of the steps in arginine biosynthesis. Yet, none has been demonstrated with enzyme activity experimentally.
